MapMan bin: Lipid metabolism > lipid degradation > fatty acid degradation > alternative beta-oxidation
Species: Carpinus fangiana
Database: MapMan bin assignment (PLAZA 5.0)
Identifier: 5.7.3.3
Parent bin: Lipid metabolism > lipid degradation > fatty acid degradation
Child terms with annotated genes: Lipid metabolism > lipid degradation > fatty acid degradation > alternative beta-oxidation > monofunctional enoyl-CoA hydratase (1); Lipid metabolism > lipid degradation > fatty acid degradation > alternative beta-oxidation > monofunctionial hydroxyacyl-CoA dehydrogenase (3)

Lipid metabolism > lipid degradation > fatty acid degradation > alternative beta-oxidation > monofunctional enoyl-CoA hydratase (1):
- Cfa014030

Lipid metabolism > lipid degradation > fatty acid degradation > alternative beta-oxidation > monofunctionial hydroxyacyl-CoA dehydrogenase (3):
- Cfa022681
- Cfa015427
- Cfa024444
